iron reduction and absorption

Organism: Solanum pennellii
Source: SpennelliiCyc enzyme list, placed on PMN pathways by enzyme name (computationally predicted pathway/genome database)

Identifier: PWY-5934
Synonyms: Fe(III)-reduction; Fe(II) transport; Fe(III)-chelation and Fe(II) transport; strategy I iron uptake
Pathway class: Iron Metabolism
Evidence in the reference record: experimental
References: PMID 10067892, 11389759, 12084823

Summary (from the reference record of this pathway):
Iron deficiency effects all aspects of plant development especially photosynthesis, respiration, and growth processes. Though abundant in soil iron is frequently in an insoluble form and consequently plants have evolved several tightly regulated strategies to absorb this vital micronutrient. Chelation of Fe3+ by secreted molecules from the plant roots is one such strategy [PMID 17449639]. Under low Fe conditions an iron chelate reductase is induced wich reduce the Fe3+ to Fe2+. This is then taken into the plant by Fe-regulated transporters in the roots, this mechanism is wide spread in non graminaceous plants.

Reactions in order:
1. 2 siderophore-bound Fe(III) + NADH => 2 siderophore-bound Fe(II) + NAD+ + H+ (EC 1.16.1.7; FERRIC-CHELATE-REDUCTASE-RXN)
   enzyme: ferric-chelate reductase (NADH), encoded by Sopen01g045020, Sopen03g003950, Sopen03g031420, Sopen01g038670, Sopen01g038680, Sopen01g038690
2. a siderophore-bound Fe(II) + H+ => a siderophore + Fe2+ (RXN-14960; spontaneous)
3. 2 Fe2+ [out] => 2 Fe2+ [in] (TRANS-RXN-171; location: extracellular space to cytosol)
   enzyme: iron regulated transporter, encoded by Sopen02g018330, Sopen02g018350, Sopen01g004110

Genes (9): Sopen01g045020, Sopen03g003950, Sopen03g031420, Sopen01g038670, Sopen01g038680, Sopen01g038690, Sopen02g018330, Sopen02g018350, Sopen01g004110
